L-histidine degradation into L-glutamate in Falsiruegeria mediterranea M17

Class: Amino-acid degradation. Proteins placed by automatic annotation (unreviewed entries).

Sub-pathway: N-formimidoyl-L-glutamate from L-histidine
Step 1 of 3: histidine ammonia-lyase (EC 4.3.1.3). Genes: hutH (TRM7615_00932, A0A2R8C523)
  L-histidine = trans-urocanate + NH4(+) [RHEA:21232]
Step 2 of 3: urocanate hydratase (EC 4.2.1.49). Genes: hutU (TRM7615_00930, A0A2R8C4R3)
  4-imidazolone-5-propanoate = trans-urocanate + H2O [RHEA:13101]
Step 3 of 3: imidazolonepropionase (EC 3.5.2.7). Genes: hutI_1 (TRM7615_00933, A0A2R8C4S3)
  4-imidazolone-5-propanoate + H2O = N-formimidoyl-L-glutamate [RHEA:23660]
